(3E)-4,8-dimethylnona-1,3,7-triene biosynthesis I

Organism: Prunus avium
Source: SweetcherryCyc enzyme list, placed on PMN pathways by enzyme name (computationally predicted pathway/genome database)

Identifier: PWY-5434
Synonyms: nerolidol biosynthesis; 4,8-dimethyl-1,3(E),7-nonatriene biosynthesis; DMNT biosynthesis
Pathway class: (3E)-4,8-dimethylnona-1,3,7-triene biosynthesis
Linked pathways: (2E,6E)-farnesyl diphosphate -> trans, trans-farnesyl diphosphate biosynthesis
Evidence in the reference record: experimental
References: PMID 12481088, 10805454, 16580034, 10482672, 11607499, 15796607

Summary (from the reference record of this pathway):
General Background The two acyclic homoterpenes (3E)-4,8-dimethylnona-1,3,7-triene (DMNT) and 4,8,12-trimethyl-1,3,7,11-tridecatetraene (TMTT) are widespread constituents of flower fragrances. These homoterpenes are released from the foliage of many plant species following herbivore damage. These compounds are part of the arsenal used in plant tritrophic 'indirect defense', which uses the volatile compounds to attract predators of the herbivores and help them locate their prey so that they do less damage to the host plants [PMID 10517823, 16723271]. It has been suggested that DMNT might be stored as a β-glucoside of its sesquiterpenoid precursor (3S,6E)-nerolidol and is cleaved by a β-glucosidase contained in the regurgitant of the feeding insect. DMNT would then be generated by an oxidative degradation as exemplified in this pathway. Synthesis of sesquiterpenes occurs in the cytosol, however, several studies have shown that the isoprene units of DMNT originate both from the cytosolic mevalonate pathway I and the plastidic methylerythritol phosphate pathway [PMID 15796607, 16580034]. About This Pathway The FPP isoprenoid precursor to this pathway is first acted on by a terpene synthase to form nerolidol. Two different enantiomers may be formed. Different plant species have been observed to contain one or both of these enantiomers (see refs in ) and plant enzymes that produce both the R-enantiomer [PMID 12481088] and the S-enantiomer [PMID 10805454, 10482672] have been experimentally identified. The next step in the pathway is an oxidative degradation. This was long hypothesized to occur through the activity of a cytochrome p450 monooxygenase, but experimental proof was lacking until an Arabidopsis p450 enzyme, CYP82G1, was discovered that can catalyze the formation of DMNT from (3S,6E)-nerolidol when expressed in yeast [PMID 21088219]. CYP82G1 is unlikely to perform this function in planta because Arabidopsis thaliana col does not appear to have a nerolidol synthase. However, several potential orthologs of this enzyme in DMNT-producing species may be good candidates to test for DMNT synthase activty. For example, poplar produces DMNT [PMID 14756770] and has a member of the CYP82 family of enzymes, CYP82L2 with 53% amino acid identity to CYP82G1[PMID 21088219]. Although CYP82G1 acted on the (3S,6E)-nerolidol and a number of other plant species, such as Phaseolus lunatus (lima bean), exclusively act on the S-enantiomer, a broad survey of plants revealed that there are examples of species where both enantiomers can be used. And a direct test revealed that the R-enantiomer can be taken up and used by maize to produce DMNT [PMID 12481088]. Although there is now firm evidence that a cytochrome p450 enzyme can catalyze the formation of DMNT the exact mechanism of enzyme action is still being investigated. For instance, it is possible that CYP82G1 may promote the direct transformation of (3S,6E)-nerolidol to DMNT with the concomittant release of but-1-en-3-one as depicted in this pathway diagram. However, this reaction is labeled a "hypothetical" because this has not been experimentally verified. Interestingly, the formation of but-1-en-3-one has not been detected in reactions using an analogous compound TMTT when CYP82G1 is expressed in yeast (see TMTT biosynthesis)[PMID 21088219]. The authors state that but-1-en-3-one may not be detected because of its high chemical reactivity. However, it is also possible that a two-step conversion may occur that includes the formation of intermediate C-13 compound (E)-geranylacetone. This compound has been detected to exist in numerous plant species such as apple and Eucalyptus falcata [PMID 20860027, 20658674]. Several researchers have examined this (3S,6E)-nerolidol to DMNT chemical conversion in different plants ( and see refs in [PMID 21088219]), but further work will be required to clarify the exact manner in which the final step of this pathway is executed.

Reaction steps:
1. (2E,6E)-farnesyl diphosphate + H2O => (3S,6E)-nerolidol + diphosphate (EC 4.2.3.48; RXN-8616)
   enzyme: (3S)-nerolidol synthase, encoded by PAV_SC0001545.1_G010.1.MK, PAV_SC0000333.1_G240.1.MK, PAV_CO4012911.1_G010.1.BR
2. H+ + (3S,6E)-nerolidol + NADPH + dioxygen => (3E)-4,8-dimethylnona-1,3,7-triene + but-1-en-3-one + NADP+ + 2 H2O (EC 1.14.13; RXN-11911)
   enzyme: DMNT synthase, encoded by PAV_CO3996163.1_G010.1.BR, PAV_SC0000558.1_G530.1.MK, PAV_SC0000558.1_G570.1.BR, PAV_SC0000558.1_G600.1.MK, PAV_SC0000558.1_G610.1.BR, PAV_SC0000558.1_G620.1.MK
3. (2E,6E)-farnesyl diphosphate + H2O => (3R,6E)-nerolidol + diphosphate (EC 4.2.3.49; RXN-11575)
   no enzyme is linked to this step in the database
4. H+ + (3R,6E)-nerolidol + NADPH + dioxygen => (3E)-4,8-dimethylnona-1,3,7-triene + but-1-en-3-one + NADP+ + 2 H2O (EC 1.14.13; RXN-8619)
   no enzyme is linked to this step in the database

Genes (9): PAV_SC0001545.1_G010.1.MK, PAV_SC0000333.1_G240.1.MK, PAV_CO4012911.1_G010.1.BR, PAV_CO3996163.1_G010.1.BR, PAV_SC0000558.1_G530.1.MK, PAV_SC0000558.1_G570.1.BR, PAV_SC0000558.1_G600.1.MK, PAV_SC0000558.1_G610.1.BR, PAV_SC0000558.1_G620.1.MK
